AGORA2 Faecalibacterium cf prausnitzii KLE1255: Terpenoid backbone biosynthesis
Organism: Faecalibacterium cf prausnitzii KLE1255
11 reactions and 6 genes.

1. 1-deoxy-D-xylulose 5-phosphate synthase, EC 4.1.3.37
   Glyceraldehyde 3-phosphate + H+ + Pyruvate → CO2 + 1-deoxy-D-xylulose 5-phosphate  (cytosol)
   Genes: 748224.3.1293.peg

2. 1-deoxy-D-xylulose reductoisomerase, reversible, EC 1.1.1.267
   1-deoxy-D-xylulose 5-phosphate + H+ + NADPH ⇌ 2-C-methyl-D-erythritol 4-phosphate + NADP+  (cytosol)
   Genes: 748224.3.peg.2457

3. 2-C-methyl-D-erythritol 4-phosphate cytidylyltransferase, EC 2.7.7.60
   2-C-methyl-D-erythritol 4-phosphate + CTP + H+ → 4-(cytidine 5-diphospho)-2-C-methyl-D-erythritol + Diphosphate  (cytosol)

4. 4-(cytidine 5-diphospho)-2-C-methyl-D-erythritol kinase, EC 2.7.1.148
   4-(cytidine 5-diphospho)-2-C-methyl-D-erythritol + ATP → 2-phospho-4-(cytidine 5-diphospho)-2-C-methyl-D-erythritol + ADP + H+  (cytosol)
   Genes: 748224.3.peg.2072

5. 2-C-methyl-D-erythritol 2,4-cyclodiphosphate synthase, EC 4.6.1.12
   2-phospho-4-(cytidine 5-diphospho)-2-C-methyl-D-erythritol → 2-C-methyl-D-erythritol 2,4-cyclodiphosphate + CMP  (cytosol)
   Genes: 748224.3.peg.763

6. 2C-methyl-D-erythritol 2,4 cyclodiphosphate dehydratase, EC 1.17.7.1
   2-C-methyl-D-erythritol 2,4-cyclodiphosphate + NADH → 1-hydroxy-2-methyl-2-(E)-butenyl 4-diphosphate + H2O + NAD+  (cytosol)
   Genes: 748224.3.peg.2459

7. 1-hydroxy-2-methyl-2-(E)-butenyl 4-diphosphate reductase (dmpp), EC 1.17.1.2
   1-hydroxy-2-methyl-2-(E)-butenyl 4-diphosphate + H+ + NADH → Dimethylallyl diphosphate + H2O + NAD+  (cytosol)

8. 1-hydroxy-2-methyl-2-(E)-butenyl 4-diphosphate reductase (ipdp), EC 1.17.1.2
   1-hydroxy-2-methyl-2-(E)-butenyl 4-diphosphate + H+ + NADH → H2O + Isopentenyl diphosphate + NAD+  (cytosol)

9. geranylgeranyltranstransferase, EC 2.5.1.81
   2-trans,6-trans,10-trans-geranylgeranyl diphosphate(3-) + Isopentenyl diphosphate → all-trans-Pentaprenyl diphosphate + Diphosphate  (cytosol)
   Genes: 748224.3.peg.854

10. trans-pentaprenyltranstransferase, EC 2.5.1.90
   Isopentenyl diphosphate + all-trans-Pentaprenyl diphosphate → all-trans-Hexaprenyl diphosphate + Diphosphate  (cytosol)
   Genes: 748224.3.peg.854

11. trans-hexaprenyltranstransferase, EC 2.5.1.30
   all-trans-Hexaprenyl diphosphate + Isopentenyl diphosphate → all-trans-Heptaprenyl diphosphate + Diphosphate  (cytosol)
   Genes: 748224.3.peg.854

Genes: 748224.3.peg.2072, 748224.3.peg.2457, 748224.3.1293.peg, 748224.3.peg.854, 748224.3.peg.2459, 748224.3.peg.763